Urate degradation in Rhodoferax ferrireducens T118

Class: Purine metabolism. Proteins placed by automatic annotation (unreviewed entries).

Other members. Genes: Rfer_0165 (Q222X9)
